EMBL GEMs Spiroplasma syrphidicola EA 1: Arginine and proline metabolism
Organism: Spiroplasma syrphidicola EA 1
8 reactions and 3 genes.
The model file names no subsystems; reactions are grouped by the subsystem or pathway that their identifiers have in BiGG, VMH, KEGG or MetaCyc, so a group may be only a fragment of its pathway.

reaction | equation | compartment | EC | gene rule | PMID
ABTA: 4-aminobutyrate transaminase | 4-Aminobutanoate + 2-Oxoglutarate -> L-Glutamate + Succinic semialdehyde | cytosol | 2.6.1.19 | - | -
SSALx: Succinate-semialdehyde dehydrogenase (NAD) | H2O + NAD+ + Succinic semialdehyde -> 2 H+ + NADH + Succinate | cytosol | 1.2.1.24 | WP_016340608.1 | -
SSALy: Succinate-semialdehyde dehydrogenase (NADP) | H2O + NADP+ + Succinic semialdehyde -> 2 H+ + NADPH + Succinate | cytosol | 1.2.1.79 | WP_016340608.1 | -
AMPTASEPG: Aminopeptidase (pro-gly) | H2O + L-Prolinylglycine -> Glycine + L-Proline | cytosol | - | WP_016341110.1 | -
G5SADs: L-glutamate 5-semialdehyde dehydratase (spontaneous) | L-Glutamate 5-semialdehyde -> 1-Pyrroline-5-carboxylate + H+ + H2O | cytosol | - | none (spontaneous) | -
P5CD: 1-pyrroline-5-carboxylate dehydrogenase | 1-Pyrroline-5-carboxylate + 2 H2O + NAD+ -> L-Glutamate + H+ + NADH | cytosol | 1.5.1.12 | - | -
OCBT: Ornithine carbamoyltransferase | Carbamoyl phosphate + Ornithine <-> L-Citrulline + H+ + Phosphate | cytosol | 2.1.3.3 | WP_016340448.1 | -
PTRCTA: Putrescine Transaminase | 2-Oxoglutarate + Putrescine -> 4-Aminobutanal + L-Glutamate | cytosol | 2.6.1.82 | - | -

Genes: WP_016341110.1, WP_016340448.1, WP_016340608.1